MapMan bin: Carbohydrate metabolism > nucleotide sugar biosynthesis > UDP-N-acetylglucosamine biosynthesis
Species: Aegilops tauschii
Database: MapMan bin assignment (PLAZA 5.0)
Identifier: 3.13.9
Parent bin: Carbohydrate metabolism > nucleotide sugar biosynthesis
Child terms with annotated genes: Carbohydrate metabolism > nucleotide sugar biosynthesis > UDP-N-acetylglucosamine biosynthesis > de novo biosynthesis (5); Carbohydrate metabolism > nucleotide sugar biosynthesis > UDP-N-acetylglucosamine biosynthesis > salvage biosynthesis (2)

Carbohydrate metabolism > nucleotide sugar biosynthesis > UDP-N-acetylglucosamine biosynthesis > de novo biosynthesis (5):
AET2Gv20936000, AET5Gv20622300, AET6Gv20710800, AET5Gv20365900, AET7Gv20497100

Carbohydrate metabolism > nucleotide sugar biosynthesis > UDP-N-acetylglucosamine biosynthesis > salvage biosynthesis (2):
AET7Gv20772500, AET2Gv20571900
